MapMan bin: Multi-process regulation > phosphatidylinositol and inositol phosphate system > biosynthesis > phosphatidylinositol kinase activities
Species: Chlamydomonas reinhardtii
Database: MapMan bin assignment (PLAZA 5.0)
Identifier: 27.5.1.4
Parent bin: Multi-process regulation > phosphatidylinositol and inositol phosphate system > biosynthesis
Child terms with annotated genes: Multi-process regulation > phosphatidylinositol and inositol phosphate system > biosynthesis > phosphatidylinositol kinase activities > phosphatidylinositol 3-kinase (VPS34) (1); Multi-process regulation > phosphatidylinositol and inositol phosphate system > biosynthesis > phosphatidylinositol kinase activities > phosphatidylinositol 4-kinase activities (2); Multi-process regulation > phosphatidylinositol and inositol phosphate system > biosynthesis > phosphatidylinositol kinase activities > phosphatidylinositol 4-phosphate 5-kinase (PIP5K) (2); Multi-process regulation > phosphatidylinositol and inositol phosphate system > biosynthesis > phosphatidylinositol kinase activities > phosphatidylinositol 3-phosphate 5-kinase (FAB1) (1); Multi-process regulation > phosphatidylinositol and inositol phosphate system > biosynthesis > phosphatidylinositol kinase activities > phosphatidylinositol 3,5-bisphosphate biosynthesis scaffold protein (VAC14) (1)

Multi-process regulation > phosphatidylinositol and inositol phosphate system > biosynthesis > phosphatidylinositol kinase activities > phosphatidylinositol 3-kinase (VPS34) (1):
CHLRE_01g035500v5

Multi-process regulation > phosphatidylinositol and inositol phosphate system > biosynthesis > phosphatidylinositol kinase activities > phosphatidylinositol 4-kinase activities (2):
CHLRE_06g304650v5, CHLRE_05g245550v5

Multi-process regulation > phosphatidylinositol and inositol phosphate system > biosynthesis > phosphatidylinositol kinase activities > phosphatidylinositol 4-phosphate 5-kinase (PIP5K) (2):
CHLRE_09g400478v5, CHLRE_06g249950v5

Multi-process regulation > phosphatidylinositol and inositol phosphate system > biosynthesis > phosphatidylinositol kinase activities > phosphatidylinositol 3-phosphate 5-kinase (FAB1) (1):
- CHLRE_12g523050v5 (uncharacterized protein)

Multi-process regulation > phosphatidylinositol and inositol phosphate system > biosynthesis > phosphatidylinositol kinase activities > phosphatidylinositol 3,5-bisphosphate biosynthesis scaffold protein (VAC14) (1):
CHLRE_16g670261v5
